Protein ubiquitination in Hortaea werneckii EXF-2000

Class: Protein modification. Proteins placed by automatic annotation (unreviewed entries).

Other members. Genes: BTJ68_15473 (A0A1Z5SLS3), BTJ68_13226 (A0A1Z5SQT3), BTJ68_14507 (A0A1Z5SQZ1), BTJ68_14603 (A0A1Z5SRN6), BTJ68_12498 (A0A1Z5SS50), BTJ68_13087 (A0A1Z5SSG4), BTJ68_11069 (A0A1Z5SVC4), BTJ68_12511 (A0A1Z5SVG2), BTJ68_11912 (A0A1Z5SXQ7), BTJ68_11916 (A0A1Z5SXS0), BTJ68_12417 (A0A1Z5SY13), BTJ68_08994 (A0A1Z5T1C5), BTJ68_09528 (A0A1Z5T268), BTJ68_09347 (A0A1Z5T2B0), BTJ68_08847 (A0A1Z5T2J5), BTJ68_08833 (A0A1Z5T2K1), BTJ68_10648 (A0A1Z5T462), BTJ68_09033 (A0A1Z5T4T6), BTJ68_07940 (A0A1Z5T8N7), BTJ68_08032 (A0A1Z5T8T1), BTJ68_06978 (A0A1Z5TAM0), BTJ68_06501 (A0A1Z5TBU2), BTJ68_04608 (A0A1Z5TG73), BTJ68_03566 (A0A1Z5TJG8), BTJ68_02164 (A0A1Z5TPM1), BTJ68_00815 (A0A1Z5TT38)
